Lipid metabolism > fatty acid biosynthesis > acetyl-CoA carboxylation > polymeric acetyl-CoA carboxylase complex > BC-BCCP-BADC subcomplex > biotin carboxylase subunit (BC)
Eucalyptus grandis, MapMan bin assignment (PLAZA 5.0)

Identifier: 5.1.3.2.3.1
Parent bin: Lipid metabolism > fatty acid biosynthesis > acetyl-CoA carboxylation > polymeric acetyl-CoA carboxylase complex > BC-BCCP-BADC subcomplex

Genes assigned to this bin (1):
- LOC104437302 (biotin carboxylase 2, chloroplastic)
